A KEGG organism pathway
Organism: Pseudomonas tohonis (Prokaryotes > Bacteria > other Gammaproteobacteria > Pseudomonas)
Genes are placed on KEGG's reference pathway by orthology. The organism may not use every step.

Reactions
  Succinate + Quinone => Fumarate + Hydroquinone. Quinone + Succinate <=> Hydroquinone + Fumarate (R02164, EC 1.3.5.1). Catalysed by succinate dehydrogenase flavoprotein subunit: sdhA (TUM18999_22430); succinate dehydrogenase iron-sulfur subunit: sdhB (TUM18999_22440); succinate dehydrogenase cytochrome b subunit: TUM18999_22410; succinate dehydrogenase membrane anchor subunit: sdhD (TUM18999_22420).
  Ubiquinone + NADH + H+ => Ubiquinol + NAD+. Ubiquinone + NADH + H+ + 4 H+ <=> Ubiquinol + NAD+ + 4 H+ (R11945, EC 7.1.1.2). Catalysed by NADH-quinone oxidoreductase subunit A: nuoA (TUM18999_26140); NADH-quinone oxidoreductase subunit B: nuoB (TUM18999_26130); NADH-quinone oxidoreductase subunit E: nuoE (TUM18999_26110); NADH-quinone oxidoreductase subunit F: nuoF (TUM18999_26100); NADH-quinone oxidoreductase subunit G: nuoG (TUM18999_26090); NADH-quinone oxidoreductase subunit H: nuoH (TUM18999_26080); NADH-quinone oxidoreductase subunit I: nuoI (TUM18999_26070); NADH-quinone oxidoreductase subunit J: nuoJ (TUM18999_26060); NADH-quinone oxidoreductase subunit K: nuoK (TUM18999_26050); NADH-quinone oxidoreductase subunit L: nuoL (TUM18999_26040); NADH-quinone oxidoreductase subunit M: nuoM (TUM18999_26030); NADH-quinone oxidoreductase subunit N: nuoN (TUM18999_26020); NADH-quinone oxidoreductase subunit C/D: nuoC (TUM18999_26120).

Other genes on the map
  ndH (TUM18999_12150): NADH dehydrogenase [K03885; EC 1.6.5.9]
  TUM18999_29080: hypothetical protein [K03885; EC 1.6.5.9]
  TUM18999_13220: ubiquinol-cytochrome c reductase iron-sulfur subunit [K00411; EC 7.1.1.8]
  TUM18999_13230: cytochrome b [K00412]
  TUM18999_13240: cytochrome c1 [K00413]
  cyoE1 (TUM18999_00650): protoheme IX farnesyltransferase 1 [K02257; EC 2.5.1.141]
  coIII (TUM18999_00600): cytochrome c oxidase subunit III [K02276; EC 7.1.1.9]
  coxA (TUM18999_00580): cytochrome c oxidase subunit 1 [K02274; EC 7.1.1.9]
  coxB (TUM18999_00570): cytochrome c oxidase subunit 2 [K02275; EC 7.1.1.9]
  TUM18999_00590: cytochrome c oxidase assembly protein [K02258]
  TUM18999_00640: heme A synthase [K02259; EC 1.17.99.9]
  ccoN2 (TUM18999_37440): cbb3-type cytochrome c oxidase subunit I [K00404; EC 7.1.1.9]
  ccoN1 (TUM18999_37480): cbb3-type cytochrome c oxidase subunit I [K00404; EC 7.1.1.9]
  TUM18999_11140: cbb3-type cytochrome c oxidase subunit I [K00404; EC 7.1.1.9]
  ccoO1_1 (TUM18999_37450): cbb3-type cytochrome c oxidase subunit II [K00405]
  ccoO1_2 (TUM18999_37490): cbb3-type cytochrome c oxidase subunit II [K00405]
  ccoQ2_1 (TUM18999_37460): cytochrome C oxidase cbb3-type subunit CcoQ [K00407]
  ccoQ2_2 (TUM18999_37500): cytochrome C oxidase cbb3-type subunit CcoQ [K00407]
  ccoP2 (TUM18999_37470): Cbb3-type cytochrome c oxidase subunit [K00406]
  ccoP1 (TUM18999_37510): Cbb3-type cytochrome c oxidase subunit [K00406]
  cioA (TUM18999_11070): cyanide insensitive terminal oxidase [K00425; EC 7.1.1.7]
  cioB (TUM18999_11080): cyanide insensitive terminal oxidase [K00426; EC 7.1.1.7]
  TUM18999_29630: cytochrome c [K08738]
  TUM18999_31890: hypothetical protein [K08738]
  atpA (TUM18999_61620): ATP synthase subunit alpha [K02111; EC 7.1.2.2, 7.2.2.1]
  atpD (TUM18999_61600): ATP synthase subunit beta [K02112; EC 7.1.2.2, 7.2.2.1]
  atpG (TUM18999_61610): ATP synthase gamma chain [K02115]
  atpH (TUM18999_61630): ATP synthase subunit delta [K02113]
  atpC (TUM18999_61590): ATP synthase epsilon chain [K02114]
  atpB (TUM18999_61660): ATP synthase subunit a [K02108]
  atpF (TUM18999_61640): ATP synthase subunit b [K02109]
  TUM18999_61650: hypothetical protein [K02110]
  ppa (TUM18999_09150): inorganic pyrophosphatase [K01507; EC 3.6.1.1]
  ppk (TUM18999_03730): polyphosphate kinase [K00937; EC 2.7.4.1]
  TUM18999_30400: hypothetical protein [K22468; EC 2.7.4.34]
  TUM18999_34070: polyphosphate kinase 2 [K22468; EC 2.7.4.34]

Name of this pathway: Oxidative phosphorylation - Pseudomonas tohonis
KEGG pathway ptw00190
Class: Metabolism > Energy metabolism

Modules complete in this genome
  Cytochrome c oxidase, cbb3-type (M00156)
  NADH:quinone oxidoreductase, prokaryotes (M00144)
  Succinate dehydrogenase, prokaryotes (M00149)
  Cytochrome bc1 complex respiratory unit (M00151)
  Cytochrome c oxidase, prokaryotes (M00155)
  F-type ATPase, prokaryotes and chloroplasts (M00157)
